Pathway: Homologous recombination - Helicobacter bilis
KEGG pathway hbl03440
Organism: Helicobacter bilis (Prokaryotes > Bacteria > Campylobacterota > Helicobacter)
The steps and any description are KEGG's general ones. This genome's genes are matched to them by orthology.
Class: Genetic Information Processing > Replication and repair

Homologous recombination (HR) is essential for the accurate repair of DNA double-strand breaks (DSBs), potentially lethal lesions. HR takes place in the late S-G2 phase of the cell cycle and involves the generation of a single-stranded region of DNA, followed by strand invasion, formation of a Holliday junction, DNA synthesis using the intact strand as a template, branch migration and resolution. It is investigated that RecA/Rad51 family proteins play a central role. The breast cancer susceptibility protein Brca2 and the RecQ helicase BLM (Bloom syndrome mutated) are tumor suppressors that maintain genome integrity, at least in part, through HR.

Genes
* XJ32_10460: single-stranded DNA exonuclease RecJ [K07462; EC 3.1.-.-]
* XJ32_00205: single-stranded DNA-binding protein [K03111]
* XJ32_08990: recombinase RecR [K06187]
* XJ32_09125: recombinase RecA [K03553]
* XJ32_05565: DNA helicase [K03550]
* XJ32_08090: ATP-dependent DNA helicase RuvB [K03551; EC 5.6.2.4]
* XJ32_10985: Holliday junction resolvase [K01159; EC 3.1.21.10]
* XJ32_03205: ATP-dependent DNA helicase RecG [K03655; EC 5.6.2.4]
* XJ32_07955: DNA polymerase III subunit alpha [K02337; EC 2.7.7.7]
* XJ32_04770: DNA polymerase III subunit beta [K02338; EC 2.7.7.7]
* XJ32_10115: DNA polymerase III subunit gamma/tau [K02343; EC 2.7.7.7]
* XJ32_00195: DNA polymerase III subunit delta [K02340; EC 2.7.7.7]
* XJ32_01950: DNA polymerase III subunit delta [K02341; EC 2.7.7.7]
* XJ32_02335: DNA polymerase III subunit epsilon [K02342; EC 2.7.7.7]
* XJ32_08890: primosomal protein N' [K04066; EC 5.6.2.4]
